Hydrogen sulfide biosynthesis in Tepidamorphus gemmatus

Class: Sulfur metabolism. Proteins placed by automatic annotation (unreviewed entries).

Sub-pathway: sulfite from sulfate
Step 1 of 3: sulfate adenylyltransferase (EC 2.7.7.4); adenylyl-sulfate kinase (EC 2.7.1.25). Genes: cysC (EDC22_11083, A0A4R3M3A7)
  sulfate + ATP + H(+) = adenosine 5'-phosphosulfate + diphosphate [RHEA:18133]
  adenosine 5'-phosphosulfate + ATP = 3'-phosphoadenylyl sulfate + ADP + H(+) [RHEA:24152]
